Phosphatidylethanolamine biosynthesis in Kwoniella mangroviensis CBS 10435

Class: Phospholipid metabolism. Proteins placed by automatic annotation (unreviewed entries).

Sub-pathway: phosphatidylethanolamine from CDP-diacylglycerol
Step 2 of 2: phosphatidylserine decarboxylase (EC 4.1.1.65). Genes: PSD1 (L486_04988, A0A1B9IQ43), PSD2 (L486_03123, A0A1B9ITA3)
  a 1,2-diacyl-sn-glycero-3-phospho-L-serine + H(+) = a 1,2-diacyl-sn-glycero-3-phosphoethanolamine + CO2 [RHEA:20828]
